L-rhamnose degradation in Brevibacillus panacihumi W25

Class: Carbohydrate degradation. Proteins placed by automatic annotation (unreviewed entries).

Sub-pathway: glycerone phosphate from L-rhamnose
Step 1 of 3: L-rhamnose isomerase (EC 5.3.1.14). Genes: rhaA (T458_23715, V6M7A2)
  L-rhamnopyranose = L-rhamnulose [RHEA:23160]
Step 2 of 3: rhamnulokinase (EC 2.7.1.5). Genes: rhaB (T458_23720, V6M591)
  L-rhamnulose + ATP = L-rhamnulose 1-phosphate + ADP + H(+) [RHEA:20117]
